A KEGG organism pathway
Organism: Solanum lycopersicum (tomato) (Eukaryotes > Plants > Eudicots > Nightshade family)
Derived from the reference map by orthology, which does not show that the pathway is active here.

Genes
  101263198: uncharacterized protein LOC101263198 [K02945]
  101247851: 30S ribosomal protein S1, chloroplastic [K02945]
  101245144: 30S ribosomal protein S1 [K02945]
  rps2 (3950420): ribosomal protein S2 [K02967]
  rps3 (3950406): ribosomal protein S3 [K02982]
  rps3 (34678256): ribosomal protein S3 [K02982]
  rps3 (34678280): ribosomal protein S3 [K02982]
  rps4 (3950465): ribosomal protein S4 [K02986]
  rps4 (34678310): ribosomal protein S4 [K02986]
  101255358: 30S ribosomal protein S5, chloroplastic [K02988]
  101251434: uncharacterized protein LOC101251434 [K02988]
  101249844: 30S ribosomal protein S6 alpha, chloroplastic [K02990]
  101252347: uncharacterized protein LOC101252347 [K02990]
  101251184: uncharacterized protein LOC101251184 [K02990]
  rps7 (16976776): ribosomal protein S7 [K02992]
  rps7 (3950463): ribosomal protein S7 [K02992]
  rps8 (3950397): ribosomal protein S8 [K02994]
  101246242: 30S ribosomal protein S9, chloroplastic [K02996]
  101256335: 30S ribosomal protein S9, mitochondrial [K02996]
  101248722: 30S ribosomal protein S10, chloroplastic [K02946]
  rps10 (34678312): ribosomal protein S10 [K02946]
  rps11 (3950413): ribosomal protein S11 [K02948]
  101267044: probable ribosomal protein S11, mitochondrial isoform X3 [K02948]
  101262684: uncharacterized protein LOC101262684 [K02950]
  rps12 (3950473): ribosomal protein S12 [K02950]
  rps12 (3950426): ribosomal protein S12 [K02950]
  rps12 (34678262): ribosomal protein S12 [K02950]
  109118910: uncharacterized protein LOC109118910 [K02952]
  101260136: 30S ribosomal protein S13 [K02952]
  rps13 (34678317): ribosomal protein S13 [K02952]
  109118967: LOW QUALITY PROTEIN: uncharacterized protein LOC109118967 [K02954]
  rps14 (3950475): ribosomal protein S14 [K02954]
  rps15 (3950461): ribosomal protein S15 [K02956]
  rps16 (3950458): ribosomal protein S16 [K02959]
  rps16 (100191136): 30S ribosomal protein S16, chloroplastic [K02959]
  101264910: 30S ribosomal protein S17, chloroplastic [K02961]
  101256066: uncharacterized protein LOC101256066 [K02961]
  rps18 (3950409): ribosomal protein S18 [K02963]
  rps19 (3950383): ribosomal protein S19 [K02965]
  rps19 (34678257): ribosomal protein S19 [K02965]
  rps19 (34678281): ribosomal protein S19 [K02965]
  101261139: 30S ribosomal protein S20, chloroplastic [K02968]
  101259299: uncharacterized protein LOC101259299 [K02970]
  101254082: 40S ribosomal protein S2-3-like [K02981]
  101258363: 40S ribosomal protein S2-4 [K02981]
  101257282: 40S ribosomal protein S3-2 [K02985]
  101244892: 40S ribosomal protein S3-3-like [K02985]
  101244604: 40S ribosomal protein S3-3 [K02985]
  101260518: 40S ribosomal protein S3a [K02984]
  101252719: 40S ribosomal protein S3a [K02984]
  101268112: 40S ribosomal protein S3a [K02984]
  101251743: 40S ribosomal protein S4 [K02987]
  101252046: 40S ribosomal protein S4 [K02987]
  101251246: 40S ribosomal protein S4 [K02987]
  104645898: 40S ribosomal protein S4 [K02987]
  101250951: 40S ribosomal protein S4 [K02987]
  101246828: 40S ribosomal protein S4 [K02987]
  101248251: 40S ribosomal protein S5 [K02989]
  101266690: 40S ribosomal protein S5 [K02989]
  101258840: 40S ribosomal protein S6 [K02991]
  101249290: 40S ribosomal protein S6 [K02991]
  101257286: 40S ribosomal protein S6 [K02991]
  101255184: 40S ribosomal protein S7 [K02993]
  101268693: 40S ribosomal protein S7-1 [K02993]
  101264059: 40S ribosomal protein S8 [K02995]
  101267653: 40S ribosomal protein S8 [K02995]
  101250510: 40S ribosomal protein S8-2 [K02995]
  101254603: 40S ribosomal protein S8 [K02995]
  101256398: 40S ribosomal protein S8 [K02995]
  101253922: 40S ribosomal protein S9-2 [K02997]
  101253011: 40S ribosomal protein S9-2 [K02997]
  101257063: 40S ribosomal protein S9-2 [K02997]
  101261708: 40S ribosomal protein S9-2 [K02997]
  112940593: LOW QUALITY PROTEIN: 40S ribosomal protein S9-like [K02997]
  101253133: 40S ribosomal protein S10-1 [K02947]
  101253268: 40S ribosomal protein S10-1 [K02947]
  101249995: 40S ribosomal protein S11 [K02949]
  101266035: 40S ribosomal protein S11 [K02949]
  101265738: 40S ribosomal protein S11 [K02949]
  101247070: 40S ribosomal protein S12 isoform X1 [K02951]
  101256955: 40S ribosomal protein S12 [K02951]
  101257841: 40S ribosomal protein S12 [K02951]
  101250446: 40S ribosomal protein S13 [K02953]
  101251264: 40S ribosomal protein S13 [K02953]
  101264827: 40S ribosomal protein S13 [K02953]
  101245893: 40S ribosomal protein S13 [K02953]
  ACI39 (778333): cytoplasmic ribosomal protein S13 [K02953]
  101247549: 40S ribosomal protein S14-2 [K02955]
  101256436: 40S ribosomal protein S14-2 [K02955]
  101245320: ribosomal protein S11 family protein [K02955]
  101249784: 40S ribosomal protein S15 [K02958]
  101244902: 40S ribosomal protein S15 [K02958]
  101254699: 40S ribosomal protein S15 [K02958]
  101246906: 40S ribosomal protein S15a-5 [K02957]
  101247608: 40S ribosomal protein S15a-1 [K02957]
  101251263: 40S ribosomal protein S15a-5 [K02957]
  101253316: 40S ribosomal protein S16 [K02960]
  101264114: 40S ribosomal protein S16 [K02960]
  101254200: 40S ribosomal protein S16 [K02960]
  101252341: 40S ribosomal protein S17 [K02962]
  101262068: 40S ribosomal protein S17 [K02962]
  RPS17 (544221): 40S ribosomal protein S17 [K02962]
  101266399: 40S ribosomal protein S18 [K02964]
  101268633: 40S ribosomal protein S18-like [K02964]
  101249649: 40S ribosomal protein S18 [K02964]
  101249905: 40S ribosomal protein S19-3 [K02966]
  101268656: 40S ribosomal protein S19-3 [K02966]
  101244904: 40S ribosomal protein S20-2 [K02969]
  101245205: ribosomal protein S10p/S20e family protein [K02969]
  101254027: 40S ribosomal protein S21-2 [K02971]
  101245249: 40S ribosomal protein S21-like [K02971]
  101244950: 40S ribosomal protein S21-like [K02971]
  101257002: 40S ribosomal protein S23 [K02973]
  101252449: 40S ribosomal protein S23 [K02973]
  101252131: 40S ribosomal protein S23 [K02973]
  101244617: 40S ribosomal protein S24-1 [K02974]
  101258992: 40S ribosomal protein S24-1 [K02974]
  101253000: 40S ribosomal protein S24-1 [K02974]
  RPS25 (544096): 40S ribosomal protein S25 [K02975]
  101261290: ribosomal protein S25 [K02975]
  101247310: 40S ribosomal protein S26-3 [K02976]
  101248302: 40S ribosomal protein S26-3 [K02976]
  101247355: 40S ribosomal protein S27-2 isoform X1 [K02978]
  112940249: LOW QUALITY PROTEIN: 40S ribosomal protein S27-3-like [K02978]
  101252403: 40S ribosomal protein S27-1-like isoform X2 [K02978]
  ubi3 (101256912): ubiquitin-40S ribosomal protein S27a [K02977]
  101248858: ubiquitin-40S ribosomal protein S27a-like [K02977]
  101248559: ubiquitin-40S ribosomal protein S27a-like [K02977]
  101258605: 40S ribosomal protein S28 [K02979]
  101260729: 40S ribosomal protein S28-like [K02979]
  101248825: 40S ribosomal protein S28 [K02979]
  101254555: 40S ribosomal protein S29 [K02980]
  544138: 40S ribosomal protein S29-like [K02980]
  101264703: 40S ribosomal protein S30 [K02983]
  101247244: 40S ribosomal protein S30 [K02983]
  101250574: 40S ribosomal protein SA [K02998]
  101250808: 40S ribosomal protein SA isoform 1 [K02998]
  101256124: 50S ribosomal protein L1, chloroplastic [K02863]
  rpl2 (16976780): ribosomal protein L2 [K02886]
  rpl2 (3950470): ribosomal protein L2 [K02886]
  101262501: 50S ribosomal protein L3-2, chloroplastic [K02906]
  101247532: 50S ribosomal protein L3, chloroplastic [K02906]
  101261898: uncharacterized protein LOC101261898 [K02926]
  101254712: 50S ribosomal protein L4, chloroplastic [K02926]
  101250331: 50S ribosomal protein L5, chloroplastic [K02931]
  101259499: uncharacterized protein LOC101259499 [K02933]
  101248086: 50S ribosomal protein L6, chloroplastic [K02933]
  101249313: uncharacterized protein LOC101249313 [K02935]
  101253247: 50S ribosomal protein L12, chloroplastic [K02935]
  101252943: 50S ribosomal protein L12, chloroplastic [K02935]
  101262273: uncharacterized protein LOC101262273 [K02935]
  101263560: uncharacterized protein LOC101263560 [K02935]
  101248704: uncharacterized protein LOC101248704 [K02935]
  101255363: uncharacterized protein LOC101255363 [K02935]
  101248877: uncharacterized protein LOC101248877 isoform X2 [K02939]
  101262888: 50S ribosomal protein L9, chloroplastic [K02939]
  101256669: 50S ribosomal protein L10, chloroplastic [K02864]
  101261681: uncharacterized protein LOC101261681 [K02867]
  101259181: uncharacterized protein LOC101259181 [K02867]
  101267936: uncharacterized protein LOC101267936 isoform X2 [K02871]
  101244642: 50S ribosomal protein L13, chloroplastic [K02871]
  101248220: 50S ribosomal protein L13, chloroplastic [K02871]
  101260032: 50S ribosomal protein HLP, mitochondrial isoform X1 [K02874]
  rpl14 (3950421): ribosomal protein L14 [K02874]
  101266474: uncharacterized protein LOC101266474 [K02876]
  101255295: 50S ribosomal protein L15, chloroplastic [K02876]
  rpl16 (3950427): ribosomal protein L16 [K02878]
  rpl16 (34678327): ribosomal protein L16 [K02878]
  rpl16 (34678279): ribosomal protein L16 [K02878]
  101266952: 50S ribosomal protein L17, chloroplastic [K02879]
  101267247: 50S ribosomal protein L17, chloroplastic [K02879]
  101252799: uncharacterized protein LOC101252799 [K02879]
  101268800: uncharacterized protein LOC101268800 [K02881]
  101254165: uncharacterized protein LOC101254165 [K02881]
  101250874: 50S ribosomal protein L18, chloroplastic [K02881]
  100037517: L19 ribosomal protein-like [K02884]
  101245574: 50S ribosomal protein L19-2, chloroplastic [K02884]
  rpl20 (3950476): ribosomal protein L20 [K02887]
  101261574: ribosomal protein L20 [K02887]
  101250359: 50S ribosomal protein L21, mitochondrial [K02888]
  101250811: 50S ribosomal protein L21, chloroplastic isoform X1 [K02888]
  101244556: uncharacterized protein LOC101244556 [K02890]
  101254078: 54S ribosomal protein L22, mitochondrial [K02890]
  rpl22 (3950468): ribosomal protein L22 [K02890]
  101256642: uncharacterized protein LOC101256642 [K02892]
  rpl23 (16976779): ribosomal protein L23 [K02892]
  rpl23 (3950471): ribosomal protein L23 [K02892]
  101261433: 50S ribosomal protein L24, chloroplastic [K02895]
  101268212: uncharacterized protein LOC101268212 [K02895]
  101250850: uncharacterized protein LOC101250850 [K02897]
  101243850: uncharacterized protein LOC101243850 [K02897]
  101251545: uncharacterized protein LOC101251545 [K02899]
  101244639: 50S ribosomal protein L27 [K02899]
  101257990: uncharacterized protein LOC101257990 [K02899]
  101258785: 50S ribosomal protein L28, chloroplastic [K02902]
  101249780: uncharacterized protein LOC101249780 [K02902]
  101264655: 54S ribosomal protein L24, mitochondrial-like [K02902]
  101244648: 50S ribosomal protein L29, chloroplastic-like [K02904]
  101268403: 50S ribosomal protein L29, chloroplastic [K02904]
  101257728: uncharacterized protein LOC101257728 [K02907]
  101245942: 50S ribosomal protein L31, chloroplastic [K02909]
  101248964: uncharacterized protein LOC101248964 [K02911]
  101261920: uncharacterized protein LOC101261920 [K02911]
  rpl32 (3950456): ribosomal protein L32 [K02911]
  101259734: uncharacterized protein LOC101259734 [K02913]
  101244656: uncharacterized protein LOC101244656 [K02913]
  rpl33 (3950382): ribosomal protein L33 [K02913]
  101254397: uncharacterized protein LOC101254397 [K02914]
  101259190: 50S ribosomal protein L34, chloroplastic [K02914]
  101252000: 50S ribosomal protein L35, chloroplastic [K02916]
  rpl36 (3950379): ribosomal protein L36 [K02919]
  101266871: 60S ribosomal protein L3-2 [K02925]
  RPL3 (778284): ribosomal protein L3 [K02925]
  101259570: 60S ribosomal protein L4 [K02930]
  101253039: 60S ribosomal protein L4-1 [K02930]
  101253641: 60S ribosomal protein L4-1 [K02930]
  101245873: 60S ribosomal protein L5 [K02932]
  101253089: 60S ribosomal protein L5-like [K02932]
  101262823: 60S ribosomal protein L5 [K02932]
  101250600: 60S ribosomal protein L6 [K02934]
  101262004: 60S ribosomal protein L6 [K02934]
  101252946: 60S ribosomal protein L6 [K02934]
  101268852: 60S ribosomal protein L7-1 [K02937]
  101260624: 60S ribosomal protein L7-4 [K02937]
  101251486: ribosomal protein L30/L7 family protein [K02937]
  101258378: 60S ribosomal protein L7-2 [K02937]
  101261844: 60S ribosomal protein L7-3 [K02937]
  101268144: 60S ribosomal protein L7a-2 [K02936]
  101246256: 60S ribosomal protein L7a-2 [K02936]
  101245956: 60S ribosomal protein L7a-2-like [K02936]
  101256978: 60S ribosomal protein L7a-1 [K02936]
  101265004: 60S ribosomal protein L8 [K02938]
  RPL8 (544079): 60S ribosomal protein L8 [K02938]
  101264138: 60S ribosomal protein L8 [K02938]
  101249254: 60S ribosomal protein L9-1 [K02940]
  101251592: 60S ribosomal protein L9-1 [K02940]
  101257196: 60S ribosomal protein L9-1 [K02940]
  ACI29 (778217): 60S ribosomal protein L10 [K02866]
  101263720: 60S ribosomal protein L10 [K02866]
  101264022: 60S ribosomal protein L10 [K02866]
  101245686: 60S ribosomal protein L10a-1 [K02865]
  101258620: 60S ribosomal protein L10a-1 [K02865]
  101252594: 60S ribosomal protein L10a-1 [K02865]
  101262882: 60S ribosomal protein L11-1 [K02868]
  101246764: 60S ribosomal protein L11-1 [K02868]
  101259713: 60S ribosomal protein L11-1 [K02868]
  101268775: 60S ribosomal protein L11-1 [K02868]
  101267800: 60S ribosomal protein L12-like [K02870]
  101267226: 60S ribosomal protein L12-2-like [K02870]
  101247691: 60S ribosomal protein L12 [K02870]
  101259021: 60S ribosomal protein L12 [K02870]
  101262318: 60S ribosomal protein L12 [K02870]
  101262297: 60S ribosomal protein L13-1 [K02873]
  101244089: 60S ribosomal protein L13-1-like [K02873]
  101264241: 60S ribosomal protein L13-1 [K02873]
  101259442: 60S ribosomal protein L13a-4 [K02872]
  101261552: 60S ribosomal protein L13a-4 [K02872]
  101263197: 60S ribosomal protein L13a-4 [K02872]
  101252219: probable 60S ribosomal protein L14 [K02875]
  101265930: 60S ribosomal protein L14-1 [K02875]
  101262929: 60S ribosomal protein L14-1 [K02875]
  101263433: 60S ribosomal protein L14-1-like [K02875]
  101256173: 60S ribosomal protein L15 [K02877]
  101259162: 60S ribosomal protein L15 [K02877]
  101252296: 60S ribosomal protein L15 [K02877]
  101264811: 60S ribosomal protein L17-2 [K02880]
  101265739: 60S ribosomal protein L17-1 [K02880]
  112940069: 60S ribosomal protein L17-1-like [K02880]
  104644735: 60S ribosomal protein L18-2 [K02883]
  101267842: 60S ribosomal protein L18-2 [K02883]
  104645891: 60S ribosomal protein L18a-2 [K02882]
  101244736: 60S ribosomal protein L18a-2 [K02882]
  101245264: 60S ribosomal protein L18a [K02882]
  104648652: 60S ribosomal protein L18a [K02882]
  101249573: 60S ribosomal protein L19-2-like [K02885]
  101261236: 60S ribosomal protein L19-3 [K02885]
  101265769: 60S ribosomal protein L19-3 [K02885]
  101257121: 60S ribosomal protein L21-2 [K02889]
  101265689: 60S ribosomal protein L21-1 [K02889]
  101258008: 60S ribosomal protein L22-3 [K02891]
  101245494: 60S ribosomal protein L22-3 [K02891]
  101245794: 60S ribosomal protein L22-2 [K02891]
  101245201: 60S ribosomal protein L23 [K02894]
  101262859: 60S ribosomal protein L23 [K02894]
  L23 (543752): 60S ribosomal protein L23 [K02894]
  101263520: 60S ribosomal protein L23 [K02894]
  101243757: 60S ribosomal protein L23a isoform X1 [K02893]
  101246658: 60S ribosomal protein L23a [K02893]
  101258423: 60S ribosomal protein L23a-like isoform X1 [K02893]
  101247574: 60S ribosomal protein L23a-like [K02893]
  101249118: 60S ribosomal protein L24 [K02896]
  101266177: 60S ribosomal protein L24-like [K02896]
  101252133: 60S ribosomal protein L24 [K02896]
  101249690: ribosome biogenesis protein RLP24-like isoform a [K02896]
  101246988: 60S ribosomal protein L26-1 [K02898]
  101261182: 60S ribosomal protein L26-1 [K02898]
  101267290: 60S ribosomal protein L26-1 [K02898]
  101249629: 60S ribosomal protein L27-3-like isoform X1 [K02901]
  101251893: 60S ribosomal protein L27 [K02901]
  101255809: 60S ribosomal protein L27-3 [K02901]
  101265118: 60S ribosomal protein L27a-3 [K02900]
  101268580: 60S ribosomal protein L27a-3-like [K02900]
  101247801: 60S ribosomal protein L28-1 [K02903]
  101250778: 60S ribosomal protein L28-1 [K02903]
  101261128: 60S ribosomal protein L28-1 [K02903]
  101263912: 60S ribosomal protein L29-2-like [K02905]
  DDTFR19 (544172): ripening regulated protein DDTFR19 [K02905]
  101251804: 60S ribosomal protein L30 [K02908]
  101254162: 60S ribosomal protein L30 [K02908]
  101245356: ribosomal protein L7Ae/L30e/S12e/Gadd45 family protein [K02908]
  101265312: 60S ribosomal protein L31 [K02910]
  101251086: 60S ribosomal protein L31 [K02910]
  101253152: 60S ribosomal protein L32-1 [K02912]
  101254318: 60S ribosomal protein L32-1 [K02912]
  101254152: 60S ribosomal protein L34 [K02915]
  101266720: 60S ribosomal protein L34 [K02915]
  101253597: 60S ribosomal protein L34 [K02915]
  101267698: 60S ribosomal protein L35-like [K02918]
  101256286: 60S ribosomal protein L35 [K02918]
  778319: 60S ribosomal protein L35-like [K02918]
  101265413: 60S ribosomal protein L35a-2 [K02917]
  101253490: 60S ribosomal protein L35a-3 [K02917]
  104647572: 60S ribosomal protein L35a-3 [K02917]
  101268719: 60S ribosomal protein L36-2 [K02920]
  101254763: 60S ribosomal protein L36-2 [K02920]
  101264431: 60S ribosomal protein L36-2 [K02920]
  101260522: 60S ribosomal protein L37-3 [K02922]
  RPL37 (544291): 60S ribosomal protein L37 [K02922]
  101248112: 60S ribosomal protein L37-2 [K02922]
  101258206: 60S ribosomal protein L37a [K02921]
  101259462: 60S ribosomal protein L37a [K02921]
  101251802: 60S ribosomal protein L37a [K02921]
  101251497: 60S ribosomal protein L37a [K02921]
  101247384: 60S ribosomal protein L38 [K02923]
  rpl38 (544287): 60S ribosomal protein L38 [K02923]
  101247403: 60S ribosomal protein L39-3 [K02924]
  101256892: 60S ribosomal protein L39-3 [K02924]
  101262050: ubiquitin-60S ribosomal protein L40 [K02927]
  101244464: ubiquitin-60S ribosomal protein L40 [K02927]
  101245540: ubiquitin-60S ribosomal protein L40-like [K02927]
  101264240: ubiquitin-ribosomal fusion protein [K02927]
  101247925: ubiquitin-60S ribosomal protein L40-like [K02927]
  101265661: ubiquitin-60S ribosomal protein L40 [K02927]
  104646516: LOW QUALITY PROTEIN: 60S ribosomal protein L44-like [K02929]
  101253271: 60S ribosomal protein L44 [K02929]
  101268875: 60S ribosomal protein L44 [K02929]
  101261521: 60S acidic ribosomal protein P0 [K02941]
  101258269: 60S acidic ribosomal protein P0-like [K02941]
  101268804: 60S acidic ribosomal protein P0-like [K02941]
  101249479: 60S acidic ribosomal protein P1 [K02942]
  101257793: 60S acidic ribosomal protein P1 [K02942]
  101259584: 60S acidic ribosomal protein P1 [K02942]
  101247992: 60S acidic ribosomal protein P1-like [K02942]
  101246068: 60S acidic ribosomal protein P3-like [K02942]
  104648409: 60S acidic ribosomal protein P1-like [K02942]
  101246850: 60S acidic ribosomal protein P2 [K02943]
  101253452: 60S acidic ribosomal protein P2-2 [K02943]
  101249089: 60S acidic ribosomal protein P2 [K02943]
  101259760: 60S acidic ribosomal protein P2A-like [K02943]
  LyesC2r001 (3950467): 16S ribosomal RNA [K01979, K26195]
  LyesC2r007 (3950432): 23S ribosomal RNA [K01982, K26196]
  112940383: 28S ribosomal RNA [K01982]
  LyesC2r004 (3950435): 5S ribosomal RNA [K01981, K28351]
  LyesC2r005 (3950436): 5S ribosomal RNA [K01981, K28351]
  112940756: 5S ribosomal RNA [K01981]

Name of this pathway: Ribosome - Solanum lycopersicum (tomato)
KEGG pathway sly03010
Class: Genetic Information Processing > Translation
